# Homologous recombination - Acidipropionibacterium acidipropionici ATCC 4875
KEGG pathway pbo03440
Organism: Acidipropionibacterium acidipropionici ATCC 4875 (Prokaryotes > Bacteria > Actinomycetota > Acidipropionibacterium)
The steps and any description are KEGG's general ones. This genome's genes are matched to them by orthology.
Class: Genetic Information Processing > Replication and repair

Homologous recombination (HR) is essential for the accurate repair of DNA double-strand breaks (DSBs), potentially lethal lesions. HR takes place in the late S-G2 phase of the cell cycle and involves the generation of a single-stranded region of DNA, followed by strand invasion, formation of a Holliday junction, DNA synthesis using the intact strand as a template, branch migration and resolution. It is investigated that RecA/Rad51 family proteins play a central role. The breast cancer susceptibility protein Brca2 and the RecQ helicase BLM (Bloom syndrome mutated) are tumor suppressors that maintain genome integrity, at least in part, through HR.

[Genes]
PACID_23240: Single-stranded DNA-binding protein [K03111]
PACID_32340: Single-stranded DNA-binding protein [K03111]
recF (PACID_00070): DNA replication and repair protein recF [K03629]
recO (PACID_14460): DNA repair protein recO [K03584]
recR (PACID_06050): Recombination protein recR [K06187]
recA (PACID_15250): Protein RecA [K03553]
polA (PACID_13010): DNA polymerase I [K02335; EC 2.7.7.7]
ruvA (PACID_18030): Holliday junction ATP-dependent DNA helicase ruvA [K03550]
ruvB (PACID_18020): Holliday junction ATP-dependent DNA helicase ruvB [K03551; EC 5.6.2.4]
ruvC (PACID_18040): Crossover junction endodeoxyribonuclease ruvC [K01159; EC 3.1.21.10]
PACID_21610: ATP-dependent DNA helicase RecG [K03655; EC 5.6.2.4]
PACID_20060: Exodeoxyribonuclease V beta chain [K03582; EC 3.1.11.5]
PACID_20050: Putative exodeoxyribonuclease V, gamma subunit [K03583; EC 3.1.11.5]
PACID_20070: Exonuclease V, alpha chain [K03581; EC 3.1.11.5]
PACID_18120: DNA polymerase III alpha subunit [K02337; EC 2.7.7.7]
dnaN (PACID_00050): DNA polymerase III, beta chain [K02338; EC 2.7.7.7]
PACID_06030: DNA polymerase III, subunit gamma and tau [K02343; EC 2.7.7.7]
holA (PACID_13810): DNA polymerase III, delta subunit [K02340; EC 2.7.7.7]
PACID_28850: DNA polymerase III, delta' subunit [K02341; EC 2.7.7.7]
PACID_04220: DNA polymerase III subunit epsilon [K02342; EC 2.7.7.7]
PACID_12380: GIY-YIG catalytic domain-containing protein [K02342; EC 2.7.7.7]
PACID_29450: DNA polymerase III subunit epsilon [K02342; EC 2.7.7.7]
PACID_17590: Primosomal protein [K04066; EC 5.6.2.4]
